CTP biosynthesis via de novo pathway in Ceuthmochares aereus

Class: Pyrimidine metabolism. Proteins placed by automatic annotation (unreviewed entries).

Sub-pathway: CTP from UDP
Step 2 of 2: CTP synthase (glutamine hydrolyzing) (EC 6.3.4.2). Genes: Ctps2 (CEUAER_R00614, A0A7L4JTJ7), Ctps1 (CEUAER_R11992, A0A7L4K722)
  UTP + L-glutamine + ATP + H2O = CTP + L-glutamate + ADP + phosphate + 2 H(+) [RHEA:26426]
